MapMan bin: Photosynthesis > photorespiration > glycine decarboxylase complex
Species: Medicago truncatula
Database: MapMan bin assignment (PLAZA 5.0)
Identifier: 1.3.4
Parent bin: Photosynthesis > photorespiration
Child terms with annotated genes: Photosynthesis > photorespiration > glycine decarboxylase complex > glycine dehydrogenase component P-protein (1); Photosynthesis > photorespiration > glycine decarboxylase complex > aminomethyltransferase component T-protein (1); Photosynthesis > photorespiration > glycine decarboxylase complex > dihydrolipoyl dehydrogenase component L-protein (1); Photosynthesis > photorespiration > glycine decarboxylase complex > lipoamide-containing component H-protein (2)

Photosynthesis > photorespiration > glycine decarboxylase complex > glycine dehydrogenase component P-protein (1):
Medtr1g016230

Photosynthesis > photorespiration > glycine decarboxylase complex > aminomethyltransferase component T-protein (1):
- Medtr4g132360

Photosynthesis > photorespiration > glycine decarboxylase complex > dihydrolipoyl dehydrogenase component L-protein (1):
Medtr4g123070

Photosynthesis > photorespiration > glycine decarboxylase complex > lipoamide-containing component H-protein (2):
Medtr4g084110 Medtr5g014260
